Carbohydrate-active enzymes of one genome, by CAZy family (locus or protein name [GenBank protein]).
Glycoside Hydrolases (GH) in 44 proteins; GlycosylTransferases (GT) in 23 proteins; Polysaccharide Lyases (PL) in 1 proteins; Carbohydrate Esterases (CE) in 3 proteins; Auxiliary Activitys (AA) in 2 proteins; Carbohydrate-Binding Modules (CBM) in 23 proteins

GH1
  K5642_21385 [QZO14833.1]
GH3
  K5642_18310 [QZO15217.1]
  K5642_21395 [QZO14835.1]
GH13
  K5642_22030 [QZO14954.1]
  K5642_07075 [QZO14259.1]
  K5642_20535 (GtfA) [QZO15637.1]
  K5642_07060 [QZO14256.1]
GH15
  K5642_07085 [QZO14261.1]
GH16
  K5642_21425 [QZO14841.1]
GH16+CBM56+CBM6
  K5642_11405 [QZO11729.1]
GH18
  K5642_07605 [QZO14656.1]
GH18+CBM5
  K5642_19405 [QZO15422.1]
GH20
  K5642_18040 [QZO12932.1]
  K5642_18570 [QZO15708.1]
  K5642_02570 [QZO13431.1]
  K5642_23435 [QZO15211.1]
  K5642_23430 [QZO15210.1]
GH23
  K5642_00055 [QZO12988.1]
  K5642_14770 (MltF) [QZO12353.1]
  K5642_10175 [QZO11512.1]
GH23+CBM50+CBM50
  K5642_17990 [QZO12922.1]
  K5642_15740 [QZO14719.1]
GH23+CBM50+CBM50+CBM50
  K5642_12340 [QZO11896.1]
GH24
  K5642_04955 [QZO13864.1]
GH37
  K5642_10695 [QZO11607.1]
GH63
  K5642_05475 (YgjK) [QZO14638.1]
GH73
  K5642_05855 (FlgJ) [QZO14036.1]
GH77
  K5642_20015 (MalQ) [QZO15540.1]
GH92
  K5642_19465 [QZO15434.1]
GH97
  K5642_00575 [QZO14600.1]
GH103
  K5642_19945 [QZO15527.1]
GH109
  K5642_17490 [QZO12834.1]
  K5642_15285 [QZO12431.1]
GH171
  K5642_13210 [QZO12063.1]
GHnc
  K5642_10490 [QZO11573.1]
  K5642_12135 [QZO11864.1]
  K5642_13495 [QZO12111.1]
  K5642_10250 (MltG) [QZO11526.1]
GT1
  K5642_01685 [QZO13273.1]
GT2
  K5642_02690 [QZO13453.1]
  K5642_05945 [QZO14054.1]
GT4
  K5642_23320 [QZO15188.1]
  K5642_02685 [QZO13452.1]
  K5642_02840 [QZO13482.1]
  K5642_17925 [QZO12909.1]
GT5
  K5642_19990 [QZO15535.1]
GT9
  K5642_17930 [QZO12910.1]
  K5642_14715 [QZO12342.1]
GT19
  K5642_11540 (LpxB) [QZO11754.1]
GT25
  K5642_19605 [QZO15460.1]
GT26
  K5642_02680 [QZO13451.1]
GT28
  K5642_02515 (MurG) [QZO13421.1]
GT30
  K5642_14740 (WaaA) [QZO12347.1]
  K5642_17935 [QZO12911.1]
GT35
  K5642_20000 [QZO15537.1]
GT51
  K5642_13870 (MrcB) [QZO12185.1]
  K5642_01760 [QZO13287.1]
GT119
  K5642_02510 (FtsW) [QZO13420.1]
  K5642_13490 (RodA) [QZO12110.1]
GTnc
  K5642_02735 [QZO13462.1]
  K5642_05935 (PseG) [QZO14052.1]
PL12
  K5642_02835 [QZO13481.1]
CE9
  K5642_17465 (NagA) [QZO12829.1]
  K5642_07165 (NagA) [QZO14275.1]
CE11
  K5642_02545 (LpxC) [QZO13427.1]
AA10+CBM5
  K5642_21775 [QZO14910.1]
  K5642_19400 [QZO15421.1]
CBM5
  K5642_20230 [QZO15580.1]
CBM5+CBM73+GH18
  K5642_04620 [QZO13803.1]
CBM5+GH18
  K5642_00565 [QZO13075.1]
CBM5+GH18+CBM5
  K5642_19395 [QZO15420.1]
CBM5+GH19
  K5642_22660 [QZO15069.1]
CBM32
  K5642_20215 [QZO15577.1]
CBM32+CBM32
  K5642_20205 [QZO15575.1]
CBM32+CBM32+CBM32+CBM32
  K5642_12015 [QZO11841.1]
CBM48+GH13
  K5642_20005 (GlgX) [QZO15538.1]
  K5642_20010 (GlgB) [QZO15539.1]
CBM50
  K5642_00105 [QZO12997.1]
  K5642_03300 [QZO13570.1]
  K5642_03195 [QZO13551.1]
CBM50+CBM50
  K5642_03105 (PilW) [QZO13534.1]

This is Pseudoalteromonas piscicida WCPW15003.